Pathway: Inositol phosphate metabolism - Enoplosus armatus (old wife)
KEGG pathway earm00562
Organism: Enoplosus armatus (old wife) (Eukaryotes > Animals > Fishes > other Teleostei)
The steps and any description are KEGG's general ones. This genome's genes are matched to them by orthology.
Only part of this genome's gene assignments is listed here.
Class: Metabolism > Carbohydrate metabolism

Inositol phosphate metabolism, PI=> PIP2 => Ins(1,4,5)P3 => Ins(1,3,4,5)P4 (module M00130, complete in this genome)
(1) 1-Phosphatidyl-D-myo-inositol => 1-Phosphatidyl-1D-myo-inositol 4-phosphate. ATP + 1-Phosphatidyl-D-myo-inositol <=> ADP + 1-Phosphatidyl-1D-myo-inositol 4-phosphate (R03361, EC 2.7.1.67). Catalysed by phosphatidylinositol 4-kinase A: pi4kab (139283609), pi4kaa (139300949); phosphatidylinositol 4-kinase B: pi4kb (139289781), 139298683.
(2) 1-Phosphatidyl-1D-myo-inositol 4-phosphate => 1-Phosphatidyl-D-myo-inositol 4,5-bisphosphate. ATP + 1-Phosphatidyl-1D-myo-inositol 4-phosphate <=> ADP + 1-Phosphatidyl-D-myo-inositol 4,5-bisphosphate (R03469, EC 2.7.1.68). Catalysed by 1-phosphatidylinositol-4-phosphate 5-kinase: pip5k1bb (139284621), pip5k1ca (139287253), 139289694, 139296415, 139298774, pip5k1ba (139301670).
(3) 1-Phosphatidyl-D-myo-inositol 4,5-bisphosphate => D-myo-Inositol 1,4,5-trisphosphate. 1-Phosphatidyl-D-myo-inositol 4,5-bisphosphate + H2O <=> D-myo-Inositol 1,4,5-trisphosphate + 1,2-Diacyl-sn-glycerol (R03435, EC 3.1.4.11). Catalysed by phosphatidylinositol phospholipase C, gamma-1: 139287318, plcg1 (139288627); phosphatidylinositol phospholipase C, delta: plcd4b (139291996), 139295964, 139299714, 139303018, plcd1a (139304029), plcd4a (139306916); phosphatidylinositol phospholipase C, beta: 139294713, plcb2 (139297401), plcb1l (139302413), 139302414, plcb3 (139306350); phosphatidylinositol phospholipase C, gamma-2: plcg2 (139286120); phosphatidylinositol phospholipase C, epsilon: plce1 (139303124); phosphatidylinositol phospholipase C, zeta: 139286884; phosphatidylinositol phospholipase C, eta: plch2b (139282388), plch1 (139285084), plch2a (139288739).
(4) D-myo-Inositol 1,4,5-trisphosphate => 1D-myo-Inositol 1,3,4,5-tetrakisphosphate. ATP + D-myo-Inositol 1,4,5-trisphosphate <=> ADP + 1D-myo-Inositol 1,3,4,5-tetrakisphosphate (R03433, EC 2.7.1.127). Catalysed by 1D-myo-inositol-triphosphate 3-kinase: 139285219, itpka (139297476), itpkb (139302614).

Inositol phosphate metabolism, Ins(1,3,4)P3 => phytate (module M00132, complete in this genome)
(1) 1D-myo-Inositol 1,3,4-trisphosphate => 1D-myo-Inositol 1,3,4,6-tetrakisphosphate. ATP + 1D-myo-Inositol 1,3,4-trisphosphate <=> ADP + 1D-myo-Inositol 1,3,4,6-tetrakisphosphate (R03429, EC 2.7.1.159). Catalysed by inositol-1,3,4-trisphosphate 5/6-kinase / inositol-tetrakisphosphate 1-kinase: 139285369, itpk1b (139297729).
(2) 1D-myo-Inositol 1,3,4,6-tetrakisphosphate => 1D-myo-Inositol 1,3,4,5,6-pentakisphosphate. ATP + 1D-myo-Inositol 1,3,4,6-tetrakisphosphate <=> ADP + 1D-myo-Inositol 1,3,4,5,6-pentakisphosphate (R03478, EC 2.7.1.140). Catalysed by inositol-polyphosphate multikinase: ipmkb (139302898).
(3) 1D-myo-Inositol 1,3,4,5,6-pentakisphosphate => Phytic acid. Phytic acid + ADP <=> 1D-myo-Inositol 1,3,4,5,6-pentakisphosphate + ATP (R05202, EC 2.7.1.158). Catalysed by inositol-pentakisphosphate 2-kinase: ippk (139283209).

Inositol phosphate metabolism, Ins(1,3,4,5)P4 => Ins(1,3,4)P3 => myo-inositol (module M00131, partly present)
(1) 1D-myo-Inositol 1,3,4,5-tetrakisphosphate => 1D-myo-Inositol 1,3,4-trisphosphate. 1D-myo-Inositol 1,3,4,5-tetrakisphosphate + H2O <=> 1D-myo-Inositol 1,3,4-trisphosphate + Orthophosphate (R03430, EC 3.1.3.56). Catalysed by inositol polyphosphate 5-phosphatase INPP5J/K: inpp5jb (139283973), 139285229, inpp5kb (139295676), inpp5ja (139301106).
(2) 1D-myo-Inositol 1,3,4-trisphosphate => D-myo-Inositol 3,4-bisphosphate. 1D-myo-Inositol 1,3,4-trisphosphate + H2O <=> D-myo-Inositol 3,4-bisphosphate + Orthophosphate (R03427, EC 3.1.3.57). Catalysed by inositol polyphosphate 1-phosphatase: inpp1 (139283170).
(3) D-myo-Inositol 3,4-bisphosphate => 1D-myo-Inositol 3-phosphate. D-myo-Inositol 3,4-bisphosphate + H2O <=> 1D-myo-Inositol 3-phosphate + Orthophosphate (R04372, EC 3.1.3.66). Catalysed by inositol polyphosphate-4-phosphatase: inpp4b (139291815), inpp4aa (139292040), 139306790.
(4) 1D-myo-Inositol 3-phosphate => myo-Inositol. 1D-myo-Inositol 3-phosphate + H2O <=> myo-Inositol + Orthophosphate (R01187, EC 3.1.3.25). Catalysed by myo-inositol-1(or 4)-monophosphatase: 139304055.

Further reactions
1-Phosphatidyl-D-myo-inositol => Inositol 1-phosphate. 1-Phosphatidyl-D-myo-inositol + H2O <=> Inositol 1-phosphate + 1,2-Diacyl-sn-glycerol (R03332, EC 3.1.4.11). Catalysed by phosphatidylinositol phospholipase C, gamma-1: 139287318, plcg1; phosphatidylinositol phospholipase C, delta: plcd4b, 139295964, 139299714, 139303018, plcd1a, plcd4a; phosphatidylinositol phospholipase C, beta: 139294713, plcb2, plcb1l, 139302414, plcb3; phosphatidylinositol phospholipase C, gamma-2: plcg2; phosphatidylinositol phospholipase C, epsilon: plce1; phosphatidylinositol phospholipase C, zeta: 139286884; phosphatidylinositol phospholipase C, eta: plch2b, plch1, plch2a.
Inositol 1-phosphate => myo-Inositol. Inositol 1-phosphate + H2O <=> myo-Inositol + Orthophosphate (R01185, EC 3.1.3.25). Catalysed by myo-inositol-1(or 4)-monophosphatase: 139304055.
Glycerone phosphate => D-Glyceraldehyde 3-phosphate. D-Glyceraldehyde 3-phosphate <=> Glycerone phosphate (R01015, EC 5.3.1.1). Catalysed by triosephosphate isomerase (TIM): tpi1b (139289810), 139298705.
myo-Inositol => D-Glucuronate. myo-Inositol + Oxygen <=> D-Glucuronate + H2O (R01184, EC 1.13.99.1). Catalysed by inositol oxygenase: miox (139286883).
myo-Inositol => 1-Phosphatidyl-D-myo-inositol. CDP-diacylglycerol + myo-Inositol <=> CMP + 1-Phosphatidyl-D-myo-inositol (R01802, EC 2.7.8.11). Catalysed by CDP-diacylglycerol--inositol 3-phosphatidyltransferase: cdipt (139300714).
1-Phosphatidyl-D-myo-inositol => 1-Phosphatidyl-1D-myo-inositol 3-phosphate. ATP + 1-Phosphatidyl-D-myo-inositol <=> ADP + 1-Phosphatidyl-1D-myo-inositol 3-phosphate (R03362, EC 2.7.1.137, 2.7.1.154). Catalysed by phosphatidylinositol 3-kinase: pik3c3 (139305702); phosphatidylinositol-4-phosphate 3-kinase: pik3c2b (139282426), pik3c2a (139286011), pik3c2g (139286534).
1-Phosphatidyl-1D-myo-inositol 3-phosphate => 1-Phosphatidyl-D-myo-inositol. 1-Phosphatidyl-1D-myo-inositol 3-phosphate + H2O <=> 1-Phosphatidyl-D-myo-inositol + Orthophosphate (R03363, EC 3.1.3.64, 3.1.3.67). Catalysed by myotubularin: mtm1 (139305659); phosphatidylinositol-3,4,5-trisphosphate 3-phosphatase and dual-specificity protein phosphatase PTEN: 139293940, ptenb (139303189).
Phosphatidylinositol-3,4,5-trisphosphate => 1-Phosphatidyl-D-myo-inositol 4,5-bisphosphate. Phosphatidylinositol-3,4,5-trisphosphate + H2O <=> 1-Phosphatidyl-D-myo-inositol 4,5-bisphosphate + Orthophosphate (R04513, EC 3.1.3.67). Catalysed by phosphatidylinositol-3,4,5-trisphosphate 3-phosphatase and dual-specificity protein phosphatase PTEN: 139293940, ptenb.
1-Phosphatidyl-D-myo-inositol 4,5-bisphosphate => 1-Phosphatidyl-1D-myo-inositol 4-phosphate. 1-Phosphatidyl-D-myo-inositol 4,5-bisphosphate + H2O <=> 1-Phosphatidyl-1D-myo-inositol 4-phosphate + Orthophosphate (R04404, EC 3.1.3.36). Catalysed by inositol polyphosphate 5-phosphatase INPP5B/F: inpp5b (139289885), ocrl (139290996); inositol polyphosphate 5-phosphatase INPP5E: inpp5e (139284584); synaptojanin: synj1 (139295196).
1-Phosphatidyl-1D-myo-inositol 4-phosphate => 1-Phosphatidyl-1D-myo-inositol 3,4-bisphosphate. ATP + 1-Phosphatidyl-1D-myo-inositol 4-phosphate <=> ADP + 1-Phosphatidyl-1D-myo-inositol 3,4-bisphosphate (R05795, EC 2.7.1.154). Catalysed by phosphatidylinositol-4-phosphate 3-kinase: pik3c2b, pik3c2a, pik3c2g.
1-Phosphatidyl-1D-myo-inositol 3,4-bisphosphate => 1-Phosphatidyl-1D-myo-inositol 3-phosphate. 1-Phosphatidyl-1D-myo-inositol 3,4-bisphosphate + H2O <=> 1-Phosphatidyl-1D-myo-inositol 3-phosphate + Orthophosphate (R07299, EC 3.1.3.66). Catalysed by inositol polyphosphate-4-phosphatase: inpp4b, inpp4aa, 139306790.
1-Phosphatidyl-1D-myo-inositol 3-phosphate => 1-Phosphatidyl-1D-myo-inositol 3,5-bisphosphate. ATP + 1-Phosphatidyl-1D-myo-inositol 3-phosphate <=> ADP + 1-Phosphatidyl-1D-myo-inositol 3,5-bisphosphate (R05802, EC 2.7.1.150). Catalysed by 1-phosphatidylinositol-3-phosphate 5-kinase: pikfyve (139292003).
1-Phosphatidyl-1D-myo-inositol 3,5-bisphosphate => 1-Phosphatidyl-1D-myo-inositol 5-phosphate. 1-Phosphatidyl-1D-myo-inositol 3,5-bisphosphate + H2O <=> 1-Phosphatidyl-1D-myo-inositol 5-phosphate + Orthophosphate (R10928, EC 3.1.3.95). Catalysed by myotubularin: mtm1; myotubularin-related protein 1/2: mtmr2 (139295115), mtmr1a (139305643); myotubularin-related protein 3/4: mtmr3 (139284028), mtmr4 (139295079); myotubularin-related protein 14: mtmr14 (139283488).
1-Phosphatidyl-1D-myo-inositol 5-phosphate => 1-Phosphatidyl-D-myo-inositol 4,5-bisphosphate. ATP + 1-Phosphatidyl-1D-myo-inositol 5-phosphate <=> ADP + 1-Phosphatidyl-D-myo-inositol 4,5-bisphosphate (R05803, EC 2.7.1.149). Catalysed by 1-phosphatidylinositol-5-phosphate 4-kinase: 139282734, pip4k2ca (139289033), 139293572, pip4k2aa (139304179).
1-Phosphatidyl-D-myo-inositol 4,5-bisphosphate => Phosphatidylinositol-3,4,5-trisphosphate. ATP + 1-Phosphatidyl-D-myo-inositol 4,5-bisphosphate <=> ADP + Phosphatidylinositol-3,4,5-trisphosphate (R04545, EC 2.7.1.153). Catalysed by phosphatidylinositol-4,5-bisphosphate 3-kinase catalytic subunit alpha/beta/delta: pik3cb (139285900), pik3ca (139287315), pik3cd (139288437), 139296631, 139305588; phosphatidylinositol-4,5-bisphosphate 3-kinase catalytic subunit gamma: 139288622, pik3cg (139304891).
Phosphatidylinositol-3,4,5-trisphosphate => 1-Phosphatidyl-1D-myo-inositol 3,4-bisphosphate. Phosphatidylinositol-3,4,5-trisphosphate + H2O <=> 1-Phosphatidyl-1D-myo-inositol 3,4-bisphosphate + Orthophosphate (R09827, EC 3.1.3.36, 3.1.3.86). Catalysed by inositol polyphosphate 5-phosphatase INPP5B/F: inpp5b, ocrl; phosphatidylinositol-3,4,5-trisphosphate 5-phosphatase 1: inpp5d (139287354); phosphatidylinositol-3,4,5-trisphosphate 5-phosphatase 2: inppl1a (139285009), inppl1b (139291132); inositol polyphosphate 5-phosphatase INPP5E: inpp5e; synaptojanin: synj1.
1-Phosphatidyl-1D-myo-inositol 3,5-bisphosphate => 1-Phosphatidyl-1D-myo-inositol 3-phosphate. 1-Phosphatidyl-1D-myo-inositol 3,5-bisphosphate + H2O <=> 1-Phosphatidyl-1D-myo-inositol 3-phosphate + Orthophosphate (R12124, EC 3.1.3.-). Catalysed by phosphatidylinositol 3,5-bisphosphate 5-phosphatase: fig4a (139302005).
1-Phosphatidyl-1D-myo-inositol 4-phosphate => 1-Phosphatidyl-D-myo-inositol. 1-Phosphatidyl-1D-myo-inositol 4-phosphate + H2O <=> 1-Phosphatidyl-D-myo-inositol + Orthophosphate (R11680, EC 3.1.3.-). Catalysed by phosphatidylinositol 4-phosphatase: 139289928, sacm1la (139298852); phosphatidylinositol 4-phosphatase: inpp5f (139294361).
D-myo-Inositol 1,4,5-trisphosphate => 1D-myo-Inositol 1,4-bisphosphate. D-myo-Inositol 1,4,5-trisphosphate + H2O <=> 1D-myo-Inositol 1,4-bisphosphate + Orthophosphate (R03394, EC 3.1.3.56). Catalysed by inositol polyphosphate 5-phosphatase INPP5J/K: inpp5jb, 139285229, inpp5kb, inpp5ja.
1D-myo-Inositol 1,4-bisphosphate => myo-Inositol 4-phosphate. 1D-myo-Inositol 1,4-bisphosphate + H2O <=> myo-Inositol 4-phosphate + Orthophosphate (R03393, EC 3.1.3.57). Catalysed by inositol polyphosphate 1-phosphatase: inpp1.
myo-Inositol 4-phosphate => myo-Inositol. myo-Inositol 4-phosphate + H2O <=> myo-Inositol + Orthophosphate (R01186, EC 3.1.3.25). Catalysed by myo-inositol-1(or 4)-monophosphatase: 139304055.
D-myo-Inositol 1,4,5-trisphosphate => 1D-myo-Inositol 1,4,5,6-tetrakisphosphate. ATP + D-myo-Inositol 1,4,5-trisphosphate <=> ADP + 1D-myo-Inositol 1,4,5,6-tetrakisphosphate (R05800, EC 2.7.1.151). Catalysed by inositol-polyphosphate multikinase: ipmkb.
1D-myo-Inositol 1,4,5,6-tetrakisphosphate => 1D-myo-Inositol 1,3,4,5,6-pentakisphosphate. ATP + 1D-myo-Inositol 1,4,5,6-tetrakisphosphate <=> ADP + 1D-myo-Inositol 1,3,4,5,6-pentakisphosphate (R05801, EC 2.7.1.151). Catalysed by inositol-polyphosphate multikinase: ipmkb.
1D-myo-Inositol 1,3,4,5-tetrakisphosphate => D-myo-Inositol 1,4,5-trisphosphate. 1D-myo-Inositol 1,3,4,5-tetrakisphosphate + H2O <=> D-myo-Inositol 1,4,5-trisphosphate + Orthophosphate (R03434, EC 3.1.3.62). Catalysed by multiple inositol-polyphosphate phosphatase / 2,3-bisphosphoglycerate 3-phosphatase: minpp1a (139294214), 139294372, minpp1b (139303498).
1D-myo-Inositol 1,3,4-trisphosphate => 1D-myo-Inositol 1,3,4,5-tetrakisphosphate. ATP + 1D-myo-Inositol 1,3,4-trisphosphate <=> ADP + 1D-myo-Inositol 1,3,4,5-tetrakisphosphate (R03428, EC 2.7.1.159). Catalysed by inositol-1,3,4-trisphosphate 5/6-kinase / inositol-tetrakisphosphate 1-kinase: 139285369, itpk1b.
Phytic acid => 1-Diphosinositol pentakisphosphate. ATP + Phytic acid <=> ADP + 1-Diphosinositol pentakisphosphate (R05799, EC 2.7.4.24). Catalysed by inositol-hexakisphosphate/diphosphoinositol-pentakisphosphate 1-kinase: ppip5k1b (139287110), ppip5k1a (139288145).
1-Diphosinositol pentakisphosphate => 1D-myo-Inositol 1,5-bis(diphosphate) 2,3,4,6-tetrakisphosphate. ATP + 1-Diphosinositol pentakisphosphate <=> ADP + 1D-myo-Inositol 1,5-bis(diphosphate) 2,3,4,6-tetrakisphosphate (R10548, EC 2.7.4.21). Catalysed by inositol-hexakisphosphate 5-kinase: 139282871.
Phytic acid => 5-PP-InsP5. ATP + Phytic acid <=> ADP + 5-PP-InsP5 (R09087, EC 2.7.4.21). Catalysed by inositol-hexakisphosphate 5-kinase: 139282871.
5-PP-InsP5 => 1D-myo-Inositol 1,5-bis(diphosphate) 2,3,4,6-tetrakisphosphate. ATP + 5-PP-InsP5 <=> ADP + 1D-myo-Inositol 1,5-bis(diphosphate) 2,3,4,6-tetrakisphosphate (R08964, EC 2.7.4.24). Catalysed by inositol-hexakisphosphate/diphosphoinositol-pentakisphosphate 1-kinase: ppip5k1b, ppip5k1a.
D-myo-Inositol 1,3-bisphosphate => Inositol 1-phosphate. D-myo-Inositol 1,3-bisphosphate + H2O <=> Inositol 1-phosphate + Orthophosphate (R03330, EC 3.1.3.64). Catalysed by myotubularin: mtm1.
1D-myo-Inositol 3,4,5,6-tetrakisphosphate <=> 1D-myo-Inositol 1,3,4,5,6-pentakisphosphate. ATP + 1D-myo-Inositol 3,4,5,6-tetrakisphosphate <=> ADP + 1D-myo-Inositol 1,3,4,5,6-pentakisphosphate (R03479, EC 2.7.1.134). Catalysed by inositol-1,3,4-trisphosphate 5/6-kinase / inositol-tetrakisphosphate 1-kinase: 139285369, itpk1b.
D-Glucose 6-phosphate <=> 1D-myo-Inositol 3-phosphate (R07324, EC 5.5.1.4). Catalysed by myo-inositol-1-phosphate synthase: 139297755.

Modules complete in this genome
Inositol phosphate metabolism, PI=> PIP2 => Ins(1,4,5)P3 => Ins(1,3,4,5)P4 (M00130)
Inositol phosphate metabolism, Ins(1,3,4)P3 => phytate (M00132)
